Isoprenoid biosynthesis in Mycobacterium avium sub paratuberculosis K-10

Genome GCF_000007865.1 (Actinomycetota); 10 of 18 orthologous groups present.

- GlpA, Glycerol-3-phosphate dehydrogenase (COG0578; EC 1.1.5.3): MAP_RS10175 (WP_172953359.1, 516 aa), MAP_RS17600 (WP_003878981.1, 584 aa)
  a quinone + sn-glycerol 3-phosphate = dihydroxyacetone phosphate + a quinol
- GpsA, Glycerol-3-phosphate dehydrogenase (COG0240; EC 1.1.1.94): MAP_RS15465 (WP_003875023.1, 351 aa), MAP_RS20820 (WP_003879359.1, 332 aa)
  (1) sn-glycerol 3-phosphate + NAD(+) = dihydroxyacetone phosphate + NADH + H(+). (2) sn-glycerol 3-phosphate + NADP(+) = dihydroxyacetone phosphate + NADPH + H(+)
- LldD, Isopentenyl-diphosphate delta-isomerase (COG1304; EC 5.3.3.2): MAP_RS08065 (WP_010949268.1, 420 aa), MAP_RS15140 (WP_003878707.1, 386 aa), MAP_RS15780 (WP_003874959.1, 344 aa), MAP_RS17920 (WP_003874390.1, 392 aa), MAP_RS21325 (WP_010950253.1, 394 aa)
  isopentenyl diphosphate = dimethylallyl diphosphate
- Dxr, 1-deoxy-D-xylulose 5-phosphate reductoisomerase (COG0743; EC 1.1.1.267): MAP_RS15045 (WP_015632592.1, 407 aa)
  2-C-methyl-D-erythritol 4-phosphate + NADP(+) = 1-deoxy-D-xylulose 5-phosphate + NADPH + H(+)
- IspA, Geranylgeranyl pyrophosphate synthase (COG0142; EC 2.5.1.10): MAP_RS09710 (WP_003878125.1, 348 aa), MAP_RS15725 (WP_003874970.1, 392 aa), MAP_RS19725 (WP_019305869.1, 395 aa), MAP_RS20800 (WP_003879356.1, 335 aa)
  isopentenyl diphosphate + (2E)-geranyl diphosphate = (2E,6E)-farnesyl diphosphate + diphosphate
- IspD, 2-C-methyl-D-erythritol 4-phosphate cytidylyltransferase (COG1211; EC 2.7.7.60): MAP_RS02440 (WP_019683876.1, 229 aa)
  2-C-methyl-D-erythritol 4-phosphate + CTP + H(+) = 4-CDP-2-C-methyl-D-erythritol + diphosphate
- IspE, 4-diphosphocytidyl-2-C-methyl-D-erythritol 2-phosphate synthase (COG1947; EC 2.7.1.148): MAP_RS04945 (WP_010949049.1, 316 aa)
  4-CDP-2-C-methyl-D-erythritol + ATP = 4-CDP-2-C-methyl-D-erythritol 2-phosphate + ADP + H(+)
- IspF, 2-C-methyl-D-erythritol 2,4-cyclodiphosphate synthase (COG0245; EC 4.6.1.12): MAP_RS02445 (WP_003875634.1, 159 aa)
  4-CDP-2-C-methyl-D-erythritol 2-phosphate = 2-C-methyl-D-erythritol 2,4-cyclic diphosphate + CMP
- IspG, 4-hydroxy-3-methylbut-2-enyl diphosphate synthase IspG/GcpE (COG0821; EC 1.17.7.1;EC 1.17.7.3): MAP_RS15035 (WP_003875113.1, 388 aa)
  (2E)-4-hydroxy-3-methylbut-2-enyl diphosphate + 2 oxidized [2Fe-2S]-[ferredoxin] + H2O = 2-C-methyl-D-erythritol 2,4-cyclic diphosphate + 2 reduced [2Fe-2S]-[ferredoxin] + H(+); (2E)-4-hydroxy-3-methylbut-2-enyl diphosphate + oxidized [flavodoxin] + H2O + 2 H(+) = 2-C-methyl-D-erythritol 2,4-cyclic diphosphate + reduced [flavodoxin]
- IspH, 4-Hydroxy-3-methylbut-2-enyl diphosphate reductase IspH (COG0761; EC 1.17.7.4): MAP_RS13675 (WP_003875386.1, 332 aa)
  (1) isopentenyl diphosphate + 2 oxidized [2Fe-2S]-[ferredoxin] + H2O = (2E)-4-hydroxy-3-methylbut-2-enyl diphosphate + 2 reduced [2Fe-2S]-[ferredoxin] + 2 H(+). (2) dimethylallyl diphosphate + 2 oxidized [2Fe-2S]-[ferredoxin] + H2O = (2E)-4-hydroxy-3-methylbut-2-enyl diphosphate + 2 reduced [2Fe-2S]-[ferredoxin] + 2 H(+)
Not found in this genome: DAK1 (COG2376), GldA (COG0371), PksG (COG3425), HMG1 (COG1257), ERG12 (COG1577), ERG8 (COG3890), MVD1 (COG3407), Idi (COG1443)
